Fatty Acid Metabolism in Ezakiella massiliensis Marseille P2951
Subsystem of EMBL GEMs Ezakiella massiliensis Marseille P2951, a genome-scale metabolic model of Ezakiella massiliensis Marseille P2951. It holds 5 reactions.
The model file names no subsystems; reactions are grouped by the subsystem or pathway that their identifiers have in BiGG, VMH, KEGG or MetaCyc, so a group may be only a fragment of its pathway.

reaction | equation | compartment | EC | gene rule | PMID
FAO10 | ATP + 9 CoA + 7 FAD + 8 H2O + 8 NAD+ + Octadecenoate (n-C18:1) -> 9 Acetyl-CoA + AMP + 7 FADH2 + 8 H+ + 8 NADH + Diphosphate | cytosol | - | - | -
Fatty acid synthase  n C80   lumped reaction | Acetyl-CoA + 8 H+ + 3 Malonyl-CoA + 6 NADPH -> 3 CO2 + 4 CoA + 2 H2O + 6 NADP+ + Octanoate (n-C8:0) | cytosol | 2.3.1.85 | - | -
FAO11 | ATP + 8 CoA + 6 FAD + 7 H2O + Hexadecenoate (n-C16:1) + 7 NAD+ -> 8 Acetyl-CoA + AMP + 6 FADH2 + 7 H+ + 7 NADH + Diphosphate | cytosol | - | - | -
Fatty acid oxidation (n-C16:0) | ATP + 8 CoA + 7 FAD + 7 H2O + Hexadecanoate (n-C16:0) + 7 NAD+ -> 8 Acetyl-CoA + AMP + 7 FADH2 + 7 H+ + 7 NADH + Diphosphate | cytosol | - | - | -
Fatty acid oxidation (octadecanoate) | ATP + 9 CoA + 8 FAD + 8 H2O + 8 NAD+ + Octadecanoate (n-C18:0) -> 9 Acetyl-CoA + AMP + 8 FADH2 + 8 H+ + 8 NADH + Diphosphate | cytosol | - | - | -